One subsystem of EMBL GEMs Dermabacter vaginalis AD1 86, a genome-scale metabolic model of Dermabacter vaginalis AD1 86: 36 reactions and 23 genes.
The model file names no subsystems; reactions are grouped by the subsystem or pathway that their identifiers have in BiGG, VMH, KEGG or MetaCyc, so a group may be only a fragment of its pathway.

1. Acetaldehyde reversible transport
   Acetaldehyde [extracellular space] <=> Acetaldehyde [cytosol]
   Genes: none (spontaneous)

2. N-acetyl-D-mannosamine transport via PTS
   Phosphoenolpyruvate [cytosol] + N-Acetyl-D-mannosamine [extracellular space] => N-Acetyl-D-mannosamine 6-phosphate [cytosol] + Pyruvate [cytosol]

3. L alanine reversible transport via proton symport
   L-Alanine [extracellular space] + H+ [extracellular space] <=> L-Alanine [cytosol] + H+ [cytosol]
   Genes: WP_065247988.1

4. Alanine-Sodium symporter
   L-Alanine [extracellular space] + Sodium [extracellular space] => L-Alanine [cytosol] + Sodium [cytosol]
   Genes: WP_065247987.1 or WP_065247988.1

5. L arganine reversible transport via proton symport
   L-Arginine [extracellular space] + H+ [extracellular space] => L-Arginine [cytosol] + H+ [cytosol]
   Genes: WP_065247026.1

6. Aspartate transport via proton symport (2 H)
   L-Aspartate [extracellular space] + 2 H+ [extracellular space] => L-Aspartate [cytosol] + 2 H+ [cytosol]
   Genes: WP_065247881.1

7. Benzoate transport (diffusion)
   Benzoate [extracellular space] <=> Benzoate [cytosol]
   Genes: none (spontaneous)

8. CO2 transporter via diffusion
   CO2 [extracellular space] <=> CO2 [cytosol]
   Genes: none (spontaneous)

9. Ethanolamine transport via diffusion  extracellular
   Ethanolamine [extracellular space] <=> Ethanolamine [cytosol]

10. Formate transport via diffusion
   Formate [extracellular space] <=> Formate [cytosol]
   Genes: WP_065248484.1

11. Fumarate transport via proton symport (2 H)
   Fumarate [extracellular space] + 2 H+ [extracellular space] => Fumarate [cytosol] + 2 H+ [cytosol]
   Genes: WP_065247881.1

12. Glycine reversible transport via proton symport
   Glycine [extracellular space] + H+ [extracellular space] <=> Glycine [cytosol] + H+ [cytosol]
   Genes: WP_065247988.1

13. Guanine reversible transport via proton symport
   Guanine [extracellular space] + H+ [extracellular space] => Guanine [cytosol] + H+ [cytosol]
   Genes: WP_065247667.1

14. H2O transport via diffusion
   H2O [extracellular space] <=> H2O [cytosol]
   Genes: none (spontaneous)

15. H2St
   Hydrogen sulfide [extracellular space] <=> Hydrogen sulfide [cytosol]
   Genes: none (spontaneous)

16. Hypoxanthine reversible transport via proton symport
   H+ [extracellular space] + Hypoxanthine [extracellular space] => H+ [cytosol] + Hypoxanthine [cytosol]
   Genes: WP_065247667.1

17. L-idonate transport via proton symport, reversible, EC 3.6.3
   H+ [extracellular space] + L-Idonate [extracellular space] <=> H+ [cytosol] + L-Idonate [cytosol]
   Genes: WP_065247315.1

18. Potassium reversible transport  via proton symport
   H+ [extracellular space] + Potassium [extracellular space] => H+ [cytosol] + Potassium [cytosol]
   Genes: WP_065247333.1 or WP_065248382.1 or (WP_065247333.1 and WP_082991215.1)

19. Malate transport via proton symport (2 H)
   2 H+ [extracellular space] + L-Malate [extracellular space] => 2 H+ [cytosol] + L-Malate [cytosol]
   Genes: WP_065247881.1

20. Maltotetraose transport via ABC system, EC 3.6.3
   ATP [cytosol] + H2O [cytosol] + Maltotetraose [extracellular space] => ADP [cytosol] + H+ [cytosol] + Maltotetraose [cytosol] + Phosphate [cytosol]
   Genes: WP_065247589.1 and WP_065247590.1 and WP_065247591.1

21. Sodium proton antiporter  HNA is 11
   Sodium [cytosol] + H+ [extracellular space] => H+ [cytosol] + Sodium [extracellular space]
   Genes: WP_065248076.1 or WP_065248360.1 or WP_065248362.1 or WP_065248591.1

22. Sodium proton antiporter (H:NA is 1.5)
   2 Sodium [cytosol] + 3 H+ [extracellular space] => 3 H+ [cytosol] + 2 Sodium [extracellular space]
   Genes: WP_065248076.1

23. Nicotinamide acid uptake
   Nicotinamide [extracellular space] => Nicotinamide [cytosol]

24. Ammonia reversible transport
   Ammonium [extracellular space] <=> Ammonium [cytosol]
   Genes: none (spontaneous)

25. O2 transport  diffusion
   O2 [extracellular space] <=> O2 [cytosol]
   Genes: none (spontaneous)

26. Phosphate reversible transport via symport
   H+ [extracellular space] + Phosphate [extracellular space] <=> H+ [cytosol] + Phosphate [cytosol]
   Genes: WP_065247185.1

27. L proline reversible transport via proton symport
   H+ [extracellular space] + L-Proline [extracellular space] <=> H+ [cytosol] + L-Proline [cytosol]
   Genes: WP_065247032.1 or WP_065248614.1

28. Na+/Proline-L symporter
   Sodium [extracellular space] + L-Proline [extracellular space] => Sodium [cytosol] + L-Proline [cytosol]
   Genes: WP_065247032.1

29. Putrescine/ornithine antiporter
   Ornithine [cytosol] + Putrescine [extracellular space] <=> Putrescine [cytosol] + Ornithine [extracellular space]
   Genes: WP_065247026.1 or WP_065247271.1

30. Putrescine transport in via proton symport, reversible
   H+ [extracellular space] + Putrescine [extracellular space] => H+ [cytosol] + Putrescine [cytosol]
   Genes: WP_065247271.1

31. Pyridoxine transport via diffusion
   Pyridoxine [extracellular space] <=> Pyridoxine [cytosol]

32. L-serine via sodium symport
   Sodium [extracellular space] + L-Serine [extracellular space] => Sodium [cytosol] + L-Serine [cytosol]
   Genes: WP_082991163.1

33. Spermidine transport out via proton antiport
   Spermidine [cytosol] + H+ [extracellular space] => H+ [cytosol] + Spermidine [extracellular space]
   Genes: WP_065248252.1

34. Succinate transport via proton symport (2 H)
   2 H+ [extracellular space] + Succinate [extracellular space] => 2 H+ [cytosol] + Succinate [cytosol]
   Genes: WP_065247881.1

35. Thiamine transport in via proton symport
   H+ [extracellular space] + Thiamin [extracellular space] => H+ [cytosol] + Thiamin [cytosol]

36. L-threonine  via sodium symport
   Sodium [extracellular space] + L-Threonine [extracellular space] => Sodium [cytosol] + L-Threonine [cytosol]
   Genes: WP_082991163.1

Subsystem: Transport, extracellular